Organism: Ornithinimicrobium avium. Proteins placed by automatic annotation (unreviewed entries).

Sub-pathway: L-histidine from 5-phospho-alpha-D-ribose 1-diphosphate
Step 1 of 9: ATP phosphoribosyltransferase (EC 2.4.2.17). Genes: hisG (DV701_03270, A0A345NJT0)
  1-(5-phospho-beta-D-ribosyl)-ATP + diphosphate = 5-phospho-alpha-D-ribose 1-diphosphate + ATP [RHEA:18473]
Step 3 of 9: phosphoribosyl-AMP cyclohydrolase (EC 3.5.4.19); phosphoribosyl-ATP diphosphatase (EC 3.6.1.31). Genes: hisI (DV701_03235, A0A345NJS3)
  1-(5-phospho-beta-D-ribosyl)-5'-AMP + H2O = 1-(5-phospho-beta-D-ribosyl)-5-[(5-phospho-beta-D-ribosylamino)methylideneamino]imidazole-4-carboxamide [RHEA:20049]
  1-(5-phospho-beta-D-ribosyl)-ATP + H2O = 1-(5-phospho-beta-D-ribosyl)-5'-AMP + diphosphate + H(+) [RHEA:22828]
Step 4 of 9: 1-(5-phosphoribosyl)-5-[(5-phosphoribosylamino)methylideneamino]imidazole-4-carboxamide isomerase (EC 5.3.1.16). Genes: hisA (DV701_03245, A0A345NJS5)
  1-(5-phospho-beta-D-ribosyl)-5-[(5-phospho-beta-D-ribosylamino)methylideneamino]imidazole-4-carboxamide = 5-[(5-phospho-1-deoxy-D-ribulos-1-ylimino)methylamino]-1-(5-phospho-beta-D-ribosyl)imidazole-4-carboxamide [RHEA:15469]
Step 5 of 9: imidazole glycerol-phosphate synthase (EC 4.3.2.10). Genes: hisF (DV701_03240, A0A345NJS4)
  5-[(5-phospho-1-deoxy-D-ribulos-1-ylimino)methylamino]-1-(5-phospho-beta-D-ribosyl)imidazole-4-carboxamide + L-glutamine = D-erythro-1-(imidazol-4-yl)glycerol 3-phosphate + 5-amino-1-(5-phospho-beta-D-ribosyl)imidazole-4-carboxamide + L-glutamate + H(+) [RHEA:24793]
Step 5 of 9: imidazole glycerol-phosphate synthase (EC 4.3.2.10); glutaminase (EC 3.5.1.2). Genes: hisH (DV701_03250, A0A345NJS6)
  5-[(5-phospho-1-deoxy-D-ribulos-1-ylimino)methylamino]-1-(5-phospho-beta-D-ribosyl)imidazole-4-carboxamide + L-glutamine = D-erythro-1-(imidazol-4-yl)glycerol 3-phosphate + 5-amino-1-(5-phospho-beta-D-ribosyl)imidazole-4-carboxamide + L-glutamate + H(+) [RHEA:24793]
  L-glutamine + H2O = L-glutamate + NH4(+) [RHEA:15889]
Step 6 of 9: imidazoleglycerol-phosphate dehydratase (EC 4.2.1.19). Genes: hisB (DV701_03255, A0A345NJS7)
  D-erythro-1-(imidazol-4-yl)glycerol 3-phosphate = 3-(imidazol-4-yl)-2-oxopropyl phosphate + H2O [RHEA:11040]
Step 7 of 9: histidinol-phosphate transaminase (EC 2.6.1.9). Genes: hisC (DV701_03260, A0A345NJS8)
  L-histidinol phosphate + 2-oxoglutarate = 3-(imidazol-4-yl)-2-oxopropyl phosphate + L-glutamate [RHEA:23744]
Step 9 of 9: histidinol dehydrogenase (EC 1.1.1.23). Genes: hisD (DV701_03265, A0A345NJS9)
  L-histidinol + 2 NAD(+) + H2O = L-histidine + 2 NADH + 3 H(+) [RHEA:20641]

Pathway: L-histidine biosynthesis (amino-acid biosynthesis) in Ornithinimicrobium avium.
